Organism: Zea mays Ms71
Source: MaizeGDB_E2P2_Ms71 E2P2 pathway table (computationally predicted pathway/genome database)

Reactions in order:
1. all-trans-lycopene => γ-carotene (EC 5.5.1.19)
   no enzyme is linked to this step in the database
2. γ-carotene => β-carotene (EC 5.5.1.19)
   enzyme: lycopene beta-cyclase, encoded by Zm00035ab184320, Zm00035ab184360, Zm00035ab242970

Genes (3): Zm00035ab184320, Zm00035ab184360, Zm00035ab242970

The pathway described above is: β-carotene biosynthesis

Identifier: PWY-5943
Pathway class: C40 Carotenoid Biosynthesis
Evidence in the reference record: computational, experimental
References: PMID 9391170

Summary (from the reference record of this pathway):
General information: Carotenoids with cyclic ends are integral constituents of plants, algae and cyanobacteria photosynthetic reaction centers. Animals, including humans, cannot synthesize carotenoids, although they are an essential source of retinoids and vitamin A. These isoprenoids pigments are lipid-soluble and are involved in a variety of functions including: protection against photooxidative stress through energy-dissipation of excess light absorbed by the antenna pigments; light-harvest for photosynthesis; the prominent lutein, as well as zeaxanthin, are involved in the reduction of cataract and macular degeneration; others are exploited as coloring agents in flowers and fruits to attract pollinators (and in industry as food colorant) and agents of seed dispersal; finally they are precursors for the plant growth hormone abscisic acid and vitamin A (for a succinct review of the applications of carotenoids, see [PMID 15012246]). Carotenoids are C40 isoprenoids which consist of eight isoprene units and can be divided in two major groups: carotene and xanthophylls. Carotenes are linear or cyclized hydrocarbons such as lycopene, α-carotene and β-carotene. Xanthophylls are oxygenated derivatives (epoxy, keto or hydroxyl groups) of carotenes; for example: lutein, zeaxanthin. The carotenoid composition varies from species to species; the concentration and composition of xanthophylls are affected by light intensity and the accumulation of specific carotenoids in fruit and flower chromoplasts is a highly, developmentally regulated process [PMID 12232210, 8485401]. Important carotenoids variations are observed during fruit ripening (for review, see [PMID 10205893]). Higher plant chloroplasts typically accumulate lutein, β-carotene, violaxanthin and neoxanthin in the thylakoid membrane-bound photosystems [PMID 1885603]. β-Carotene is generally found in the reaction center where it plays a critical photoprotective role by quenching triplet chlorophyll and singlet oxygen, and can undergo rapid degradation during photooxidation. Adjacent to the reaction centers, in the core complex proteins, β-carotene and lutein can be found [PMID 1885603, 8444169]. Finally, the surrounding antenna complexes contain xanthophylls (lutein, violaxanthin and neoxanthin) [PMID 1885603, 8444169]. In the chromoplasts of ripening fruits and flower petals, and in the chloroplasts of senescing leaves, the carotenoids are found in membranes or in oil bodies or other structures within the stroma. This pathway: An important branch-point in the biosynthesis of carotenoids lies in the cyclization of the linear, pink all-trans-lycopene into carotenes with all-β-, all-ε- or mixed β and ε rings. The cyclization reactions are catalyzed by lycopene β- or ε-cyclases. These cyclases all share a conserved amino acid sequence signature and bind dinucleotides such as FAD and NADP [PMID 8837512], but otherwise share little resemblance. A single cyclization performed by a lycopene β-cyclase adds a β ring at one end, resulting in γ-carotene. A second cyclization at the other end produces all-trans-β-carotene.
